A KEGG organism pathway
Organism: Mycobacteroides saopaulense (Prokaryotes > Bacteria > Actinomycetota > Mycobacteroides)
The steps and any description are KEGG's general ones. This genome's genes are matched to them by orthology.

## Reactions
  trans-3-Hydroxycinnamate => trans-2,3-Dihydroxycinnamate. trans-3-Hydroxycinnamate + Oxygen + NADH + H+ <=> trans-2,3-Dihydroxycinnamate + H2O + NAD+ (R06787, EC 1.14.13.127). Catalysed by 3-(3-hydroxy-phenyl)propionate hydroxylase: MYCSP_17425.
  2-Hydroxy-2,4-pentadienoate => 4-Hydroxy-2-oxopentanoate. 2-Hydroxy-2,4-pentadienoate + H2O <=> 4-Hydroxy-2-oxopentanoate (R02601, EC 4.2.1.80). Catalysed by 2-keto-4-pentenoate hydratase: MYCSP_02690.
  4-Hydroxy-2-oxopentanoate => Acetaldehyde. Acetaldehyde + Pyruvate <=> 4-Hydroxy-2-oxopentanoate (R00750, EC 4.1.3.39). Catalysed by 4-hydroxy 2-oxovalerate aldolase: MYCSP_02700.
  Acetaldehyde <=> Acetyl-CoA. Acetaldehyde + CoA + NAD+ <=> Acetyl-CoA + NADH + H+ (R00228, EC 1.2.1.10). Catalysed by acetaldehyde dehydrogenase: MYCSP_02695.
  2-(1,2-Epoxy-1,2-dihydrophenyl)acetyl-CoA <=> 2-Oxepin-2(3H)-ylideneacetyl-CoA (R09837, EC 5.3.3.18). Catalysed by 2-(1,2-epoxy-1,2-dihydrophenyl)acetyl-CoA isomerase: MYCSP_14945.
  3-Oxo-5,6-dehydrosuberyl-CoA => 5-Carboxy-2-pentenoyl-CoA. 3-Oxo-5,6-dehydrosuberyl-CoA + CoA <=> 5-Carboxy-2-pentenoyl-CoA + Acetyl-CoA (R09839, EC 2.3.1.223). Catalysed by 2-(1,2-epoxy-1,2-dihydrophenyl)acetyl-CoA isomerase: MYCSP_14945.
  5-Carboxy-2-pentenoyl-CoA => (3S)-3-Hydroxyadipyl-CoA. 5-Carboxy-2-pentenoyl-CoA + H2O <=> (3S)-3-Hydroxyadipyl-CoA (R06942, EC 4.2.1.17). Catalysed by enoyl-CoA hydratase: MYCSP_05220, MYCSP_12185, MYCSP_15495.
  (3S)-3-Hydroxyadipyl-CoA => 3-Oxoadipyl-CoA. (3S)-3-Hydroxyadipyl-CoA + NAD+ <=> 3-Oxoadipyl-CoA + NADH + H+ (R06941, EC 1.1.1.157). Catalysed by 3-hydroxybutyryl-CoA dehydrogenase: MYCSP_19115.
  3-(3-Hydroxyphenyl)propanoic acid => 3-(2,3-Dihydroxyphenyl)propanoate. 3-(3-Hydroxyphenyl)propanoic acid + Oxygen + NADH + H+ <=> 3-(2,3-Dihydroxyphenyl)propanoate + H2O + NAD+ (R06786, EC 1.14.13.127). Catalysed by 3-(3-hydroxy-phenyl)propionate hydroxylase: MYCSP_17425.
  Phenylpyruvate <=> L-Phenylalanine. L-Phenylalanine + 2-Oxoglutarate <=> Phenylpyruvate + L-Glutamate (R00694, EC 2.6.1.9). Catalysed by histidinol-phosphate aminotransferase: MYCSP_09290, MYCSP_11825, MYCSP_08245, MYCSP_01005.
  2-Phenylacetamide => Phenylacetic acid. 2-Phenylacetamide + H2O <=> Phenylacetic acid + Ammonia (R02540, EC 3.5.1.4). Catalysed by amidase: MYCSP_03170, MYCSP_19715, MYCSP_07610, MYCSP_09350.
  L-Phenylalanine => 2-Phenylacetamide. L-Phenylalanine + Oxygen <=> 2-Phenylacetamide + CO2 (R00698, EC 1.11.1.21). Catalysed by catalase-peroxidase: MYCSP_10615.
  Phenethylamine <=> Phenylacetaldehyde. Phenethylamine + Oxygen + H2O <=> Phenylacetaldehyde + Ammonia + Hydrogen peroxide (R02613, EC 1.4.3.21). Catalysed by primary-amine oxidase: MYCSP_19685.
  Phenylethyl alcohol <=> Phenylacetaldehyde. Phenylethyl alcohol + NAD+ <=> Phenylacetaldehyde + NADH + H+ (R02611, EC 1.1.1.90). Catalysed by aryl-alcohol dehydrogenase: MYCSP_20490.

The pathway described above: Phenylalanine metabolism - Mycobacteroides saopaulense
KEGG pathway msao00360
Class: Metabolism > Amino acid metabolism
